Organism: Triticum aestivum
Source: MapMan bin assignment (PLAZA 5.0)

Genes assigned to this bin (23):
LOC123041755, LOC123046248, LOC123049716, LOC123054116, LOC123054118, LOC123083199, LOC123105439, LOC123113718, LOC123113720, LOC123113721, LOC123113726, LOC123123232, LOC123123238, LOC123150678, LOC123151443, LOC123168953, LOC123190008, LOC123190009, LOC123190010, LOC606309, LOC606310, LOC606312, TraesCS2A03G0957300

MapMan bin: Chromatin organisation > chromatin structure > DNA bridging > linker histone (H1)
Identifier: 12.1.2.1
Parent bin: Chromatin organisation > chromatin structure > DNA bridging
